Tyrosine metabolism - Xenorhabdus poinarii
KEGG pathway xpo00350
Organism: Xenorhabdus poinarii (Prokaryotes > Bacteria > Enterobacteria > Xenorhabdus)
The steps and any description are KEGG's general ones. This genome's genes are matched to them by orthology.
Class: Metabolism > Amino acid metabolism

Reactions:
- L-Tyrosine <=> 3-(4-Hydroxyphenyl)pyruvate. L-Tyrosine + 2-Oxoglutarate <=> 3-(4-Hydroxyphenyl)pyruvate + L-Glutamate (R00734, EC 2.6.1.1, 2.6.1.57, 2.6.1.9). Catalysed by aspartate aminotransferase: aspC (XPG1_2181); histidinol-phosphate aminotransferase: hisC (XPG1_2250); aromatic-amino-acid transaminase: tyrB (XPG1_3110).
- 3-(4-Hydroxyphenyl)pyruvate => Homogentisate. 3-(4-Hydroxyphenyl)pyruvate + Oxygen <=> Homogentisate + CO2 (R02521, EC 1.13.11.27). Catalysed by 4-hydroxyphenylpyruvate dioxygenase: hpd (XPG1_1939).
- Succinate semialdehyde => Succinate. Succinate semialdehyde + NAD+ + H2O <=> Succinate + NADH + H+ (R00713, EC 1.2.1.16). Catalysed by succinate-semialdehyde dehydrogenase / glutarate-semialdehyde dehydrogenase: gabD (XPG1_2734).
- Succinate semialdehyde => Succinate. Succinate semialdehyde + NADP+ + H2O <=> Succinate + NADPH + H+ (R00714, EC 1.2.1.16, 1.2.1.79). Catalysed by succinate-semialdehyde dehydrogenase / glutarate-semialdehyde dehydrogenase: gabD.
- 3,4-Dihydroxyphenylethyleneglycol <=> 3,4-Dihydroxymandelaldehyde. 3,4-Dihydroxyphenylethyleneglycol + NAD+ <=> 3,4-Dihydroxymandelaldehyde + NADH + H+ (R04880, EC 1.1.1.1). Catalysed by acetaldehyde dehydrogenase / alcohol dehydrogenase: adhE (XPG1_1648); alcohol dehydrogenase: yiaY (XPG1_2256).
